External stimuli response > light > UV-A/blue light > phototropin-mediated photoperception > phototropin photoreceptor
Ceratophyllum demersum, MapMan bin assignment (PLAZA 5.0)

Identifier: 26.1.2.2.1
Parent bin: External stimuli response > light > UV-A/blue light > phototropin-mediated photoperception

Genes assigned to this bin (4):
- CDE04G1795
- CDE04G2163
- CDE07G0459
- CDE08G0874
